L-homocysteine biosynthesis in Pajaroellobacter abortibovis

Class: Amino-acid biosynthesis. Proteins placed by automatic annotation (unreviewed entries).

Sub-pathway: L-homocysteine from S-adenosyl-L-homocysteine
Step 1 of 1: adenosylhomocysteinase (EC 3.13.2.1). Genes: ahcY (BCY86_05795, A0A1L6MXM0)
  S-adenosyl-L-homocysteine + H2O = L-homocysteine + adenosine [RHEA:21708]
